A KEGG organism pathway
Organism: Methylobacterium fujisawaense (Prokaryotes > Bacteria > Alphaproteobacteria > Methylobacterium)
The steps and any description are KEGG's general ones. This genome's genes are matched to them by orthology.
Only part of this genome's gene assignments is listed here.

[Reactions]
* Sulfate => Adenylyl sulfate. ATP + Sulfate <=> Diphosphate + Adenylyl sulfate (R00529, EC 2.7.7.4). Catalysed by sulfate adenylyltransferase subunit 1: cysN (ABC766_31435); sulfate adenylyltransferase subunit 2: cysD (ABC766_31440).
* (2S,4S)-4-Hydroxy-2,3,4,5-tetrahydrodipicolinate => 2,3,4,5-Tetrahydrodipicolinate. 2,3,4,5-Tetrahydrodipicolinate + NAD+ + H2O <=> (2S,4S)-4-Hydroxy-2,3,4,5-tetrahydrodipicolinate + NADH + H+ (R04198, EC 1.17.1.8). Catalysed by 4-hydroxy-tetrahydrodipicolinate reductase: dapB (ABC766_10405).
* (2S,4S)-4-Hydroxy-2,3,4,5-tetrahydrodipicolinate => 2,3,4,5-Tetrahydrodipicolinate. 2,3,4,5-Tetrahydrodipicolinate + NADP+ + H2O <=> (2S,4S)-4-Hydroxy-2,3,4,5-tetrahydrodipicolinate + NADPH + H+ (R04199, EC 1.17.1.8). Catalysed by 4-hydroxy-tetrahydrodipicolinate reductase: dapB.

The pathway described above: Monobactam biosynthesis - Methylobacterium fujisawaense
KEGG pathway mfuj00261
Class: Metabolism > Biosynthesis of other secondary metabolites
